Response to submergence

Organism: Saccharum spontaneum
Source: Plant Reactome R-SSP-9030860; GO: response to water (GO:0009415)

Inferred computationally, by protein orthology, from the curated rice pathway; names of forms and residue numbers follow that pathway's proteins.

Part of: Responses to stimuli: abiotic stimuli and stresses
Contains the pathways:
- Underwater shoot and internode elongation

Members (sub-pathways included) (2): Sspon.02G0011620-1P, Sspon.02G0011620-3C